Pathway: Mucin type O-glycan biosynthesis - Temnothorax nylanderi
KEGG pathway tny00512
Organism: Temnothorax nylanderi (Eukaryotes > Animals > Insects > Hymenoptera)
The steps and any description are KEGG's general ones. This genome's genes are matched to them by orthology.
Only part of this genome's gene assignments is listed here.
Class: Metabolism > Glycan biosynthesis and metabolism

Reactions
Tn antigen => Thomsen-Friedenreich antigen. UDP-D-galactose + Tn antigen <=> UDP + Thomsen-Friedenreich antigen (R05908, EC 2.4.1.122). Catalysed by glycoprotein-N-acetylgalactosamine 3-beta-galactosyltransferase: 139772171, C1galta (139773636).
